L-tryptophan degradation via kynurenine pathway in Tahibacter aquaticus

Class: Amino-acid degradation. Proteins placed by automatic annotation (unreviewed entries).

Sub-pathway: L-kynurenine from L-tryptophan
Step 1 of 2: tryptophan 2,3-dioxygenase (EC 1.13.11.11). Genes: kynA (DFR29_101467, A0A4R6ZA83)
  L-tryptophan + O2 = N-formyl-L-kynurenine [RHEA:24536]
